Calvin cycle in Salinicoccus cyprini

Class: Carbohydrate biosynthesis. Proteins placed by automatic annotation (unreviewed entries).

Member: transketolase (EC 2.2.1.1). Genes: tkt (FO441_02970, A0A558AYE1)
  D-sedoheptulose 7-phosphate + D-glyceraldehyde 3-phosphate = aldehydo-D-ribose 5-phosphate + D-xylulose 5-phosphate [RHEA:10508]
Member: 1-deoxy-D-xylulose-5-phosphate synthase (EC 2.2.1.7). Genes: dxs (FO441_04195, A0A558AZ04)
  D-glyceraldehyde 3-phosphate + pyruvate + H(+) = 1-deoxy-D-xylulose 5-phosphate + CO2 [RHEA:12605]
